Polyprenyl Metabolism in Ruania albidiflava DSM 18029
Subsystem of EMBL GEMs Ruania albidiflava DSM 18029, a genome-scale metabolic model of Ruania albidiflava DSM 18029. It holds 4 reactions and 1 gene.
The model file names no subsystems; reactions are grouped by the subsystem or pathway that their identifiers have in BiGG, VMH, KEGG or MetaCyc, so a group may be only a fragment of its pathway.

1. DCPDPS
   Farnesyl diphosphate + 7 Isopentenyl diphosphate => 7 Diphosphate + (E,E,E,E,E,E,E,Z,Z) Decaprenyl diphosphate  (cytosol)

2. UDPDPS2
   Isopentenyl diphosphate + (E,E,E,E,E,E,E,Z,Z) Decaprenyl diphosphate => Diphosphate + Undecaprenyl diphosphate  (cytosol)
   Genes: WP_027286700.1

3. Decaprenyl synthase, EC 2.5.1.91
   Farnesyl diphosphate + 7 Isopentenyl diphosphate => 7 Diphosphate + All trans Decaprenyl diphosphate  (cytosol)

4. Undecaprenyl-diphosphate synthase
   Isopentenyl diphosphate + All trans Decaprenyl diphosphate => Diphosphate + Undecaprenyl diphosphate  (cytosol)
   Genes: WP_027286700.1